Vitamin B6 metabolism - Acetivibrio saccincola
KEGG pathway hsc00750
Organism: Acetivibrio saccincola (Prokaryotes > Bacteria > Clostridia > Acetivibrio)
Derived from the reference map by orthology, which does not show that the pathway is active here.
Class: Metabolism > Metabolism of cofactors and vitamins

## Reactions
  D-Ribose 5-phosphate + D-Glyceraldehyde 3-phosphate + L-Glutamine => Pyridoxal phosphate. D-Ribose 5-phosphate + D-Glyceraldehyde 3-phosphate + L-Glutamine <=> Pyridoxal phosphate + L-Glutamate + 3 H2O + Orthophosphate (R10089, EC 4.3.3.6). Catalysed by pyridoxal 5'-phosphate synthase pdxS subunit: pdxS (HVS_06425).
  O-Phospho-4-hydroxy-L-threonine => 4-Hydroxy-L-threonine. O-Phospho-4-hydroxy-L-threonine + H2O <=> 4-Hydroxy-L-threonine + Orthophosphate (R05086, EC 4.2.3.1). Catalysed by threonine synthase: thrC (HVS_11450).
